Path2Models BMID000000141787: Glutathione metabolism
Organism: Psychrobacter sp. (strain PRwf-1)
13 reactions and 18 genes.
The model assigns no subsystems; reactions are grouped by the KEGG pathway of their KEGG reaction, so a group may be only a fragment of its pathway. Arrows are two-way because the pipeline did not curate directions.

1. L-ornithine carboxy-lyase (putrescine-forming) (MNXR3986_i), EC 4.1.1.17
   H(+) + L-ornithinium(1+) <-> putrescine + CO(2)  (intracellular)
   Genes: PsycPRwf_1157 or MetaCyc_GHZF_1177_MONOMER

2. Isocitrate:NADP+ oxidoreductase (decarboxylating) (MNXR31729_i), EC 1.1.1.42
   CO(2) + 2-oxoglutarate + NADPH <-> NADP(+) + isocitrate(3-)  (intracellular)
   Genes: PsycPRwf_2086 or PsycPRwf_2087

3. glutathione:NADP+ oxidoreductase (MNXR2826_i), EC 1.6.4.2, 1.8.1.7
   H(+) + glutathione disulfide(2-) + NADPH <-> NADP(+) + 2 glutathione  (intracellular)
   Genes: PsycPRwf_2004 or MetaCyc_GHZF_2044_MONOMER

4. gamma-L-glutamyl-L-cysteine:glycine ligase (ADP-forming) (MNXR2832_i), EC 6.3.2.3
   H(+) + glutathione + ADP + phosphate <-> glycine + ATP + L-gamma-glutamyl-L-cysteinate(1-)  (intracellular)
   Genes: PsycPRwf_0522 or MetaCyc_GHZF_532_MONOMER

5. L-glutamate:L-cysteine gamma-ligase (ADP-forming) (MNXR32879_i), EC 6.3.2.2
   H(+) + L-gamma-glutamyl-L-cysteinate(1-) + ADP + phosphate <-> ATP + L-cysteine zwitterion + L-glutamate  (intracellular)
   Genes: PsycPRwf_0046 or MetaCyc_GHZF_46_MONOMER

6. L-cysteinylglycine dipeptidase (MNXR718_i), EC 3.4.11.1, 3.4.11.2, 3.4.11.23, 3.4.13.-, 3.4.13.18, 3.4.13.3
   H2O + L-cysteinylglycine <-> glycine + L-cysteine zwitterion  (intracellular)
   Genes: PsycPRwf_0920 or PsycPRwf_0053 or PsycPRwf_1035 or MetaCyc_GHZF_938_MONOMER

7. R04951 (MNXR15854_i), EC 3.4.11.1, 3.4.11.2, 3.4.11.23, 3.4.13.-
   H2O + R-S-Cysteinylglycine <-> S-alkyl-L-cysteine + glycine  (intracellular)
   Genes: PsycPRwf_0920 or PsycPRwf_0053 or PsycPRwf_1035

8. (5-Glutamyl)-peptide:amino-acid 5-glutamyltransferase (MNXR48635_i), EC 2.3.2.2
   H2O + R-S-Glutathione <-> H(+) + R-S-Cysteinylglycine + L-glutamate  (intracellular)
   Genes: PsycPRwf_1373

9. glutathione gamma-glutamylaminopeptidase (MNXR31648_i), EC 2.3.2.2, 3.4.11.4, 3.4.19.13
   H2O + glutathione <-> L-cysteinylglycine + L-glutamate  (intracellular)
   Genes: PsycPRwf_1373

10. glutathione:L-amino-acid 5-glutamyltransferase (MNXR54737_i), EC 2.3.2.2
   H(+) + an L-amino acid + glutathione <-> 5-L-glutamyl amino acid + L-cysteinylglycine  (intracellular)
   Genes: PsycPRwf_1373 or MetaCyc_GHZF_1395_MONOMER

11. (5-L-Glutamyl)-L-amino-acid 5-glutamyltransferase (cyclizing) (MNXR54280_i), EC 2.3.2.4
   H(+) + an L-amino acid + 5-oxo-L-prolinate <-> 5-L-glutamyl amino acid  (intracellular)

12. 5-oxo-L-proline amidohydrolase (ATP-hydrolysing) (MNXR33124_i), EC 3.5.2.9
   2 H2O + ATP + 5-oxo-L-prolinate <-> H(+) + ADP + L-glutamate + phosphate  (intracellular)

13. RX:glutathione R-transferase (MNXR51629_i), EC 2.5.1.18
   hexyl group + R-S-Glutathione <-> glutathione + RX  (intracellular)
   Genes: PsycPRwf_0874 or PsycPRwf_1850

Genes: PsycPRwf_1157, MetaCyc_GHZF_1177_MONOMER, PsycPRwf_0920, PsycPRwf_0053, PsycPRwf_1035, PsycPRwf_1373, PsycPRwf_2086, PsycPRwf_2087, PsycPRwf_0522, MetaCyc_GHZF_532_MONOMER, PsycPRwf_0046, MetaCyc_GHZF_46_MONOMER, MetaCyc_GHZF_938_MONOMER, MetaCyc_GHZF_1395_MONOMER, PsycPRwf_0874, PsycPRwf_1850, PsycPRwf_2004, MetaCyc_GHZF_2044_MONOMER